Carbohydrate metabolism > mannose metabolism > phosphomannose isomerase (PMI)
Lupinus albus, MapMan bin assignment (PLAZA 5.0)

Identifier: 3.6.1
Parent bin: Carbohydrate metabolism > mannose metabolism

Genes assigned to this bin (2):
- Lalb_Chr04g0257481
- Lalb_Chr17g0335921
